Proline degradation

Organism: Oryza minuta
Source: Plant Reactome R-OMI-1119337; GO: L-proline catabolic process (GO:0006562)

Inferred computationally, by protein orthology, from the curated rice pathway; names of forms and residue numbers follow that pathway's proteins.

Parent pathway: Amino acid catabolism

Steps:

Step 1: 1-pyrroline-5-carboxylate dehydrogenase
Inputs: H2O + 1PYR-5COOH [mitochondrial matrix] + NAD+ [mitochondrial matrix]
Outputs: NADH [mitochondrial matrix] + L-Glu [mitochondrial matrix]
Catalyst: Aldehyde dehydrogenase [mitochondrial matrix], L-glutamate gamma-semialdehyde dehydrogenase (NAD+) activity (EC 1.2.1.88)
Where:
  1PYR-5COOH = (S)-1-pyrroline-5-carboxylate
  L-Glu = L-glutamate(1-)
  Aldehyde dehydrogenase = any of MiLcomp133514_c0_seq1, Homologues of Aldehyde dehydrogenase, MiLcomp135550_c0_seq1
  Homologues of Aldehyde dehydrogenase = any of MiLcomp124055_c0_seq1, MiLcomp138526_c0_seq1

Members (4): MiLcomp124055_c0_seq1, MiLcomp133514_c0_seq1, MiLcomp135550_c0_seq1, MiLcomp138526_c0_seq1